# Map4
Organism: Mus musculus (translated from human by orthology)
Identifier: P27546
Protein name: Microtubule-associated protein 4

Regulation collected from pathway and interaction resources:
- Phosphorylation at Ser667 by Cdk1 [HPRD, KEA, PhosphoSite, SIGNOR, phosphoELM; PMID 11683421, 20068231, 9398320, 15216889, 17570479, 10791892]; Mapk14 [PhosphoSite]
- Phosphorylation at Ser760 by Cdk1 [HPRD, KEA, PhosphoSite, SIGNOR, phosphoELM; PMID 11683421, 19415658, 19664995, 19691289, 20068231, 9398320, 15216889, 17570479, 10791892]; Mapk14 [PhosphoSite]
- Phosphorylation at Thr898 by Chek1 [HPRD, PhosphoSite, phosphoELM]
- Phosphorylation at Ser901 by Ttk [PhosphoSite, SIGNOR; PMID 31253867]; Mark1 [SIGNOR; PMID 8631898]
- Phosphorylation at Ser914 by Mark1 [SIGNOR; PMID 8631898]; Prkaa1 [PhosphoSite]; Mark4 [HPRD, PhosphoSite, phosphoELM]; Mark3 [HPRD, PhosphoSite, phosphoELM]; Mark2 [HPRD, PhosphoSite, phosphoELM]
- Phosphorylation at Ser1046 by Mark1 [SIGNOR; PMID 8631898]; Mark4 [HPRD, PhosphoSite, phosphoELM]; Mark3 [HPRD, PhosphoSite, phosphoELM]; Mark2 [HPRD, PhosphoSite, phosphoELM]